LPS core biosynthesis in Clavibacter michiganensis

Class: Bacterial outer membrane biogenesis. Proteins placed by automatic annotation (unreviewed entries).

Member: D-glycero-beta-D-manno-heptose 1-phosphate adenylyltransferase (EC 2.7.7.70). Genes: hldE_2 (BFL37_12550, A0A251YGU1)
  D-glycero-beta-D-manno-heptose 1-phosphate + ATP + H(+) = ADP-D-glycero-beta-D-manno-heptose + diphosphate [RHEA:27465]
